Pentose phosphate pathway in Zeaxanthinibacter enoshimensis

Class: Carbohydrate degradation. Proteins placed by automatic annotation (unreviewed entries).

Sub-pathway: D-glyceraldehyde 3-phosphate and beta-D-fructose 6-phosphate from D-ribose 5-phosphate and D-xylulose 5-phosphate (non-oxidative stage)
Step 2 of 3: transaldolase (EC 2.2.1.2). Genes: tal (CLV82_2299, A0A4R6TQC4)
  D-sedoheptulose 7-phosphate + D-glyceraldehyde 3-phosphate = D-erythrose 4-phosphate + beta-D-fructose 6-phosphate [RHEA:17053]

Sub-pathway: D-ribulose 5-phosphate from D-glucose 6-phosphate (oxidative stage)
Step 1 of 3: glucose-6-phosphate dehydrogenase (NADP(+)) (EC 1.1.1.49); glucose-6-phosphate dehydrogenase [NAD(P)(+)] (EC 1.1.1.363). Genes: zwf (CLV82_2908, A0A4R6TJH0)
  D-glucose 6-phosphate + NADP(+) = 6-phospho-D-glucono-1,5-lactone + NADPH + H(+) [RHEA:15841]
Step 2 of 3: 6-phosphogluconolactonase (EC 3.1.1.31). Genes: pgl (CLV82_2909, A0A4R6TMY8)
  6-phospho-D-glucono-1,5-lactone + H2O = 6-phospho-D-gluconate + H(+) [RHEA:12556]
Step 3 of 3: phosphogluconate dehydrogenase (NADP(+)-dependent, decarboxylating) (EC 1.1.1.44). Genes: CLV82_2907 (A0A4R6TJM7)
  6-phospho-D-gluconate + NADP(+) = D-ribulose 5-phosphate + CO2 + NADPH [RHEA:10116]
